EMBL GEMs Flavobacterium seoulense EM1321: Carbohydrates and related molecules
Organism: Flavobacterium seoulense EM1321
3 reactions and 2 genes.
The model file names no subsystems; reactions are grouped by the subsystem or pathway that their identifiers have in BiGG, VMH, KEGG or MetaCyc, so a group may be only a fragment of its pathway.

- L-Arabinose + H+ + NADPH ⇌ NADP+ + L Arabinitol in the cytosol. Arabinose reductase (EC 1.1.1.2, 1.1.1.21), encoded by WP_035658959.1.
- 3 H2O + Alpha L Arabinan → 3 L-Arabinose in the extracellular space. Alpha N arabinofuranosidase, encoded by WP_035658805.1.
- 2-Methylcitrate ⇌ Methylisocitrate in the cytosol. Methyl cis aconitase, no gene assigned.